Organism: Fictibacillus arsenicus. Proteins placed by automatic annotation (unreviewed entries).

Sub-pathway: 5-phospho-alpha-D-ribose 1-diphosphate from D-ribose 5-phosphate (route I)
Step 1 of 1: ribose-phosphate diphosphokinase (EC 2.7.6.1). Genes: prs (ABE41_000260, A0A1B1YZ77)
  D-ribose 5-phosphate + ATP = 5-phospho-alpha-D-ribose 1-diphosphate + AMP + H(+) [RHEA:15609]

Not placed at a step:
Member: phosphopentomutase (EC 5.4.2.7). Genes: deoB (ABE41_012200, A0A1B1Z5S8)
  2-deoxy-alpha-D-ribose 1-phosphate = 2-deoxy-D-ribose 5-phosphate [RHEA:27658]
  alpha-D-ribose 1-phosphate = D-ribose 5-phosphate [RHEA:18793]

Pathway: 5-phospho-alpha-D-ribose 1-diphosphate biosynthesis (metabolic intermediate biosynthesis) in Fictibacillus arsenicus.
